MapMan bin: Phytohormone action > signalling peptides > NCRP (non-cysteine-rich-peptide) category > GLV/RGF/CLEL-peptide activity > RGF-precursor polypeptide
Species: Carpinus fangiana
Database: MapMan bin assignment (PLAZA 5.0)
Identifier: 11.10.1.8.1
Parent bin: Phytohormone action > signalling peptides > NCRP (non-cysteine-rich-peptide) category > GLV/RGF/CLEL-peptide activity

Genes assigned to this bin (6):
- Cfa007311
- Cfa011173
- Cfa002787
- Cfa012745
- Cfa008850
- Cfa002786
